# RNA polymerase - Psilocybe cubensis (magic mushroom)
KEGG pathway pcub03020
Organism: Psilocybe cubensis (magic mushroom) (Eukaryotes > Fungi > Basidiomycetes > Agaricomycetes)
Derived from the reference map by orthology, which does not show that the pathway is active here.
Only part of this genome's gene assignments is listed here.
Class: Genetic Information Processing > Transcription

[Genes]
JR316_0004869: DNA-directed RNA polymerase I subunit rpa1 [K02999; EC 2.7.7.6]
JR316_0004439: putative DNA-directed RNA polymerase I subunit RPA2 [K03002; EC 2.7.7.6]
JR316_0001328: DNA-directed RNA polymerase II subunit rpb1 [K03006; EC 2.7.7.6]
JR316_0008988: DNA-directed RNA polymerase II subunit RPB11 [K03008]
JR316_0000589: DNA-dependent RNA polymerase II [K03010; EC 2.7.7.6]
JR316_0005088: DNA-directed RNA polymerase III subunit rpc1 [K03018; EC 2.7.7.6]
JR316_0010826: DNA-directed RNA polymerase III subunit [K03021; EC 2.7.7.6]
